UDP-alpha-D-glucuronate biosynthesis in Streptomyces zinciresistens K42

Class: Nucleotide-sugar biosynthesis. Proteins placed by automatic annotation (unreviewed entries).

Sub-pathway: UDP-alpha-D-glucuronate from UDP-alpha-D-glucose
Step 1 of 1: UDP-glucose 6-dehydrogenase (EC 1.1.1.22). Genes: SZN_30632 (G2GKT3)
  UDP-alpha-D-glucose + 2 NAD(+) + H2O = UDP-alpha-D-glucuronate + 2 NADH + 3 H(+) [RHEA:23596]
